Phytic acid biosynthesis

Organism: Juglans regia
Source: Plant Reactome R-JRE-9640027; GO: myo-inositol hexakisphosphate biosynthetic process (GO:0010264)

Inferred computationally, by protein orthology, from the curated rice pathway; names of forms and residue numbers follow that pathway's proteins.

Parent pathway: Secondary metabolism
Contains the pathways:
- Phytic acid biosynthesis (lipid-independent)

Participating genes (sub-pathways included) (20): Jr01_16490, Jr01_16500, Jr02_22120, Jr12_15900, Jr12_15910, Jr13_02530, Jr13_02540, Jr13_02550, Jr13_02560, Jr13_02570, Jr13_25530, Jr13_25540, Jr16_21230, Jr16_21240, Jr16_21250, LOC109004560, LOC109004567, LOC109004669, LOC109009394, LOC109015498